One subsystem of AGORA2 Capnocytophaga sputigena ATCC 33612, a genome-scale metabolic model of Capnocytophaga sputigena ATCC 33612, version 2.01: 18 reactions and 8 genes.

1. (S)-2-methylbutanoyl-CoA:enzyme N6-(dihydrolipoyl)lysine S-(2-methylbutanoyl)transferase, EC 2.3.1.168
   2-methylbutanoyl-CoA(4-) + dihydrolipoamide <=> S-(2-Methylbutanoyl)-dihydrolipoamide + CoA  (cytosol)
   Genes: g.2243.peg.633

2. 3-methylbutanoyl-CoA:enzyme N6-(dihydrolipoyl)lysine, EC 2.3.1.168
   dihydrolipoamide + Isovaleryl-CoA <=> S-(2-Methylbutanoyl)-dihydrolipoamide + CoA  (cytosol)
   Genes: g.2243.peg.633

3. LPAMMBT2, EC 1.2.4.4
   2-Methyl-1-hydroxybutyl-TPP + lipoamide <=> S-(2-Methylbutanoyl)-dihydrolipoamide + Thiamine diphosphate  (cytosol)
   Genes: g.2243.peg.2620 and g.2243.peg.2620

4. Branched-chain alpha-keto acid dehydrogenase, E1 component, beta subunit (EC 1.2.4.4)
   3-methyl-2-oxobutanoate + H+ + Thiamine diphosphate => 2-Methyl-1-hydroxypropyl-TPP + CO2  (cytosol)
   Genes: g.2243.peg.2620 and g.2243.peg.2620

5. LPAMMPT, EC 1.2.4.4
   2-Methyl-1-hydroxypropyl-TPP + lipoamide <=> S-(2-Methylpropanoyl)-dihydrolipoamide + Thiamine diphosphate  (cytosol)
   Genes: g.2243.peg.2620 and g.2243.peg.2620

6. 2-methylpropanoyl-coa[c]:enzyme N6-(dihydrolipoyl)lysine, EC 2.3.1.168
   dihydrolipoamide + isobutyryl-CoA(4-) <=> S-(2-Methylpropanoyl)-dihydrolipoamide + CoA  (cytosol)
   Genes: g.2243.peg.633

7. 3 methyl 2 oxopentanoate decarboxylase, EC 1.2.4.4
   3-methyl-2-oxopentanoate + H+ + Thiamine diphosphate => 2-Methyl-1-hydroxybutyl-TPP + CO2  (cytosol)
   Genes: g.2243.peg.2620 and g.2243.peg.2620

8. 4-methyl-2-oxopentanoate decarboxylase, EC 1.2.4.4
   4-methyl-2-oxopentanoate + H+ + Thiamine diphosphate => 3-Methyl-1-hydroxybutyl-TPP + CO2  (cytosol)
   Genes: g.2243.peg.2620 and g.2243.peg.2620

9. LPAMMBT, EC 1.2.4.4
   3-Methyl-1-hydroxybutyl-TPP + lipoamide <=> S-(3-Methylbutanoyl)-dihydrolipoamide + Thiamine diphosphate  (cytosol)
   Genes: g.2243.peg.2620 and g.2243.peg.2620

10. pyruvatethiamin diphosphate acetaldehydetransferase, EC 2.2.1.6
   H+ + Pyruvate + Thiamine diphosphate => CO2 + Hydroxy ethyl Thiamin diphosphate  (cytosol)
   Genes: g.2243.peg.1 and g.2243.peg.1649

11. Lipoamide synthase, EC 1.2.4.1
   S-Acetyldihydrolipoamide + Thiamine diphosphate => Hydroxy ethyl Thiamin diphosphate + lipoamide  (cytosol)
   Genes: g.2243.peg.1 and g.2243.peg.1649

12. (S)-2-methylbutanoyl-CoA:oxygen 2,3-oxidoreductase, EC 1.3.8.1
   2 2-methylbutanoyl-CoA(4-) + O2 => 2 2-methylcrotonoyl-CoA(4-) + 2 H2O  (cytosol)
   Genes: g.2243.peg.1846

13. Isoleucine Transaminase, EC 2.6.1.42
   2-Oxoglutarate + L-isoleucine <=> 3-methyl-2-oxopentanoate + L-glutamate  (cytosol)
   Genes: 553177.6.128_18.peg

14. Leucine Transaminase, EC 2.6.1.42, 2.6.1.6, 2.6.1.67
   2-Oxoglutarate + L-leucine <=> 4-methyl-2-oxopentanoate + L-glutamate  (cytosol)
   Genes: 553177.6.128_18.peg

15. Valine Transaminase, EC 2.6.1.42, 2.6.1.6
   2-Oxoglutarate + L-valine <=> 3-methyl-2-oxobutanoate + L-glutamate  (cytosol)
   Genes: 553177.6.128_18.peg

16. Leucine oxidation by gut bacteria
   2 H2O + 3 L-leucine => CO2 + 2 Isocaproate + Isovalerate, 3-Methylbutanoate + 3 Ammonium  (cytosol)

17. Methylcrotonyl-CoA carboxylase, EC 6.4.1.4
   3-methylbut-2-enoyl-CoA(4-) + ATP + Bicarbonate <=> trans-3-methylglutaconyl-CoA(5-) + ADP + H+ + phosphate  (cytosol)
   Genes: g.2243.peg.67 and unknown gene

18. (S)-3-Hydroxy-3-methylglutaryl-CoA hydro-lyase, EC 4.2.1.18
   Hydroxymethylglutaryl-CoA <=> trans-3-methylglutaconyl-CoA(5-) + H2O  (cytosol)
   Genes: g.2243.peg.2530 or g.2243.peg.2530

Genes: g.2243.peg.633, g.2243.peg.2620, g.2243.peg.1, g.2243.peg.1649, g.2243.peg.1846, 553177.6.128_18.peg, g.2243.peg.67, g.2243.peg.2530

Subsystem: Valine, leucine, and isoleucine metabolism